External stimuli response > carbon dioxide > sensing and signalling > signal transducer kinase (OST1)
Chenopodium quinoa, MapMan bin assignment (MapMan store resource 546)

Identifier: 26.2.1.3
Parent bin: External stimuli response > carbon dioxide > sensing and signalling

Genes assigned to this bin (2):
- aur62016637-ra
- aur62011423-ra
